Protoporphyrin-IX biosynthesis in Blastomyces percursus

Class: Porphyrin-containing compound metabolism. Proteins placed by automatic annotation (unreviewed entries).

Sub-pathway: 5-aminolevulinate from glycine
Step 1 of 1: 5-aminolevulinate synthase (EC 2.3.1.37). Genes: ACJ73_04621 (A0A1J9Q7H2)
  succinyl-CoA + glycine + H(+) = 5-aminolevulinate + CO2 + CoA [RHEA:12921]

Sub-pathway: coproporphyrinogen-III from 5-aminolevulinate
Step 1 of 4: porphobilinogen synthase (EC 4.2.1.24). Genes: ACJ73_08764 (A0A1J9QPV0)
  2 5-aminolevulinate = porphobilinogen + 2 H2O + H(+) [RHEA:24064]
Step 2 of 4: hydroxymethylbilane synthase (EC 2.5.1.61). Genes: ACJ73_00972 (A0A1J9RGE1)
  4 porphobilinogen + H2O = hydroxymethylbilane + 4 NH4(+) [RHEA:13185]
Step 4 of 4: uroporphyrinogen decarboxylase (EC 4.1.1.37). Genes: ACJ73_09327 (A0A1J9PXG1)
  uroporphyrinogen III + 4 H(+) = coproporphyrinogen III + 4 CO2 [RHEA:19865]
  uroporphyrinogen I + 4 H(+) = coproporphyrinogen I + 4 CO2 [RHEA:31239]

Sub-pathway: protoporphyrin-IX from protoporphyrinogen-IX
Step 1 of 1: protoporphyrinogen oxidase (EC 1.3.3.4). Genes: ACJ73_05856 (A0A1J9Q2K5)
  protoporphyrinogen IX + 3 O2 = protoporphyrin IX + 3 H2O2 [RHEA:25576]

Not placed at a step:
Other members. Genes: ACJ73_09157 (A0A1J9PCR7), ACJ73_07804 (A0A1J9QKW1)
